# Phlpp2
Organism: Rattus norvegicus (translated from human by orthology)
Evidence: text mining, prediction, high-throughput screens or automatic expansion of pathway diagrams; not curated as such by hand
Identifier: D4A254

Text-mined or predicted regulation:
A6HLV7 acts on Phlpp2 [REACH; PMID 28859855]
Transcription factors without a cited paper, each regulates transcription of Phlpp2: A0A8I5ZMQ8, Egr1, Esr1, Foxa1, Gata2, Gata3, Hnf4a, Tfap2c [PAZAR, DoRothEA confidence D]
Phosphorylation at Ser1245 by A6HLV7 [REACH; PMID 28859855]